Organism: Blastomyces parvus. Proteins placed by automatic annotation (unreviewed entries).

Member: tetrahydrofolate synthase (EC 6.3.2.17). Genes: GX51_06688 (A0A2B7WQB7), GX51_00108 (A0A2B7XNK7)
  (6S)-5,6,7,8-tetrahydrofolyl-(gamma-L-Glu)(n) + L-glutamate + ATP = (6S)-5,6,7,8-tetrahydrofolyl-(gamma-L-Glu)(n+1) + ADP + phosphate + H(+) [RHEA:10580]
Member: dihydrofolate synthase (EC 6.3.2.12). Genes: GX51_07507 (A0A2B7WJX6)
  7,8-dihydropteroate + L-glutamate + ATP = 7,8-dihydrofolate + ADP + phosphate + H(+) [RHEA:23584]

Pathway: tetrahydrofolylpolyglutamate biosynthesis (cofactor biosynthesis) in Blastomyces parvus.
